One subsystem of Corynebacterium-Pseudopelargi (paromita98/RECONSTRUCTION-OF-GENOME-SCALE-METABOLIC-MODEL), a genome-scale metabolic model of Corynebacterium pseudopelargi: 7 reactions and 6 genes.

1. pyruvate:NAD+ 2-oxidoreductase (CoA-acetylating), EC 1.2.4.1
   Pyruvate + NAD + CoA -> CO2 + NADH + Acetyl-CoA  (cytosol)
   Genes: NZ_CP033898_1_1859376_1857973 or NZ_CP033898_1_2145892_2144501 or NZ_CP033898_1_721356_718723

2. glycine synthase, EC 1.4.4.2
   NAD + Glycine + Tetrahydrofolate -> CO2 + NH3 + NADH + 5-10-Methylenetetrahydrofolate  (cytosol)
   Genes: NZ_CP033898_1_769886_767100 or NZ_CP033898_1_1859376_1857973 or NZ_CP033898_1_2145892_2144501 or NZ_CP033898_1_767081_765978

3. Dihydrolipoamide:NAD+ oxidoreductase, EC 1.8.1.4, 1.6.4.3
   NAD + Dihydrolipoamide <-> H+ + NADH + Lipoamide  (cytosol)
   Genes: NZ_CP033898_1_1859376_1857973 or NZ_CP033898_1_2145892_2144501

4. 2-oxoadipate dehydrogenase complex, EC 2.3.1.61
   H+ + NAD + CoA + 2-Oxoadipate -> CO2 + NADH + Glutaryl-CoA  (cytosol)
   Genes: NZ_CP033898_1_1508682_1512398 or NZ_CP033898_1_1859376_1857973 or NZ_CP033898_1_2145892_2144501

5. dihydrolipoylprotein:NAD+ oxidoreductase, EC 1.8.1.4, 1.6.4.3
   NAD + Dihydrolipolprotein <-> H+ + NADH + Lipoylprotein  (cytosol)
   Genes: NZ_CP033898_1_1859376_1857973 or NZ_CP033898_1_2145892_2144501

6. 2-Oxoglutarate dehydrogenase complex, EC 2.3.1.61
   NAD + 2-Oxoglutarate + CoA -> CO2 + NADH + Succinyl-CoA  (cytosol)
   Genes: NZ_CP033898_1_1508682_1512398 or NZ_CP033898_1_1859376_1857973 or NZ_CP033898_1_2145892_2144501

7. enzyme N6-(dihydrolipoyl)lysine:NAD+ oxidoreductase, EC 1.8.1.4, 1.6.4.3
   NAD + Dihydrolipoamide-E <-> H+ + NADH + Enzyme N6-(lipoyl)lysine  (cytosol)
   Genes: NZ_CP033898_1_1859376_1857973 or NZ_CP033898_1_2145892_2144501

Subsystem: 2-oxoisovalerate decarboxylation to isobutanoyl-CoA